Cagra.11446s0003 targets
Capsella grandiflora, PlantRegMap

Method: promoter scan with the factor's binding motif, no further support

Genes with the motif in their promoter (467):
Cagra.0003s0004 Cagra.0004s0024 Cagra.0026s0019 Cagra.0026s0022 Cagra.0027s0004 Cagra.0050s0007 Cagra.0050s0053 Cagra.0050s0068 Cagra.0050s0121 Cagra.0053s0024 Cagra.0076s0002 Cagra.0084s0022 Cagra.0084s0037 Cagra.0086s0009 Cagra.0090s0012 Cagra.0094s0020 Cagra.0094s0027 Cagra.0094s0028 Cagra.0096s0084 Cagra.0104s0005 Cagra.0104s0012 Cagra.0110s0010 Cagra.0139s0005 Cagra.0147s0053 Cagra.0154s0015
Cagra.0154s0021 Cagra.0157s0001 Cagra.0157s0004 Cagra.0179s0016 Cagra.0202s0040 Cagra.0239s0012 Cagra.0239s0023 Cagra.0244s0007 Cagra.0248s0016 Cagra.0248s0056 Cagra.0248s0087 Cagra.0248s0135 Cagra.0277s0006 Cagra.0301s0029 Cagra.0301s0102 Cagra.0316s0048 Cagra.0316s0052 Cagra.0342s0045 Cagra.0389s0014 Cagra.0402s0067 Cagra.0404s0003 Cagra.0407s0002 Cagra.0410s0005 Cagra.0418s0003 Cagra.0448s0014
Cagra.0448s0017 Cagra.0448s0045 Cagra.0450s0005 Cagra.0450s0006 Cagra.0456s0010 Cagra.0483s0081 Cagra.0483s0082 Cagra.0484s0006 Cagra.0495s0067 Cagra.0542s0004 Cagra.0542s0019 Cagra.0551s0042 Cagra.0551s0057 Cagra.0551s0058 Cagra.0562s0013 Cagra.0567s0007 Cagra.0568s0107 Cagra.0568s0113 Cagra.0570s0017 Cagra.0570s0028 Cagra.0570s0040 Cagra.0578s0009 Cagra.0596s0013 Cagra.0605s0023 Cagra.0605s0028
Cagra.0605s0040 Cagra.0605s0054 Cagra.0605s0063 Cagra.0612s0026 Cagra.0622s0003 Cagra.0629s0025 Cagra.0645s0010 Cagra.0664s0016 Cagra.0664s0017 Cagra.0664s0040 Cagra.0664s0052 Cagra.0664s0059 Cagra.0666s0036 Cagra.0683s0011 Cagra.0684s0037 Cagra.0686s0020 Cagra.0686s0040 Cagra.0686s0058 Cagra.0690s0003 Cagra.0690s0048 Cagra.0690s0052 Cagra.0691s0006 Cagra.0691s0007 Cagra.0701s0008 Cagra.0701s0011
Cagra.0716s0009 Cagra.0716s0073 Cagra.0751s0032 Cagra.0753s0033 Cagra.0792s0006 Cagra.0799s0032 Cagra.0799s0067 Cagra.0799s0113 Cagra.0799s0114 Cagra.0807s0028 Cagra.0824s0043 Cagra.0824s0120 Cagra.0834s0003 Cagra.0836s0003 Cagra.0839s0001 Cagra.0844s0010 Cagra.0860s0007 Cagra.0887s0011 Cagra.0887s0012 Cagra.0888s0009 Cagra.0891s0002 Cagra.0891s0010 Cagra.0894s0013 Cagra.0897s0030 Cagra.0914s0003
Cagra.0914s0004 Cagra.0914s0013 Cagra.0917s0020 Cagra.0925s0034 Cagra.0926s0003 Cagra.0926s0012 Cagra.0926s0058 Cagra.0990s0001 Cagra.0993s0018 Cagra.0998s0019 Cagra.0998s0022 Cagra.0998s0027 Cagra.1013s0025 Cagra.1022s0001 Cagra.10304s0009 Cagra.1036s0022 Cagra.1036s0024 Cagra.1036s0054 Cagra.1036s0055 Cagra.1062s0035 Cagra.10726s0004 Cagra.10726s0006 Cagra.10840s0025 Cagra.1085s0040 Cagra.1085s0064
Cagra.1085s0084 Cagra.10962s0001 Cagra.1100s0006 Cagra.11026s0002 Cagra.11220s0006 Cagra.1136s0012 Cagra.1136s0013 Cagra.1136s0015 Cagra.11446s0001 Cagra.1148s0021 Cagra.1157s0019 Cagra.11695s0002 Cagra.1183s0001 Cagra.1183s0004 Cagra.1189s0046 Cagra.1195s0004 Cagra.1195s0024 Cagra.1211s0005 Cagra.1216s0008 Cagra.12206s0011 Cagra.1226s0006 Cagra.1226s0079 Cagra.1226s0092 Cagra.1232s0016 Cagra.1232s0018
Cagra.1262s0022 Cagra.12798s0001 Cagra.12804s0004 Cagra.13025s0012 Cagra.13063s0001 Cagra.1317s0038 Cagra.1317s0041 Cagra.13365s0003 Cagra.13393s0001 Cagra.13424s0002 Cagra.1361s0008 Cagra.1361s0009 Cagra.1361s0044 Cagra.1361s0066 Cagra.1365s0021 Cagra.1365s0047 Cagra.1365s0079 Cagra.1365s0105 Cagra.13726s0002 Cagra.1372s0022 Cagra.1372s0023 Cagra.13895s0002 Cagra.1398s0026 Cagra.1401s0001 Cagra.1418s0008
Cagra.14795s0001 Cagra.14976s0001 Cagra.15036s0031 Cagra.15036s0054 Cagra.1508s0068 Cagra.1508s0069 Cagra.1508s0101 Cagra.1508s0136 Cagra.1517s0023 Cagra.15322s0011 Cagra.1535s0008 Cagra.15569s0001 Cagra.1582s0011 Cagra.1595s0003 Cagra.1595s0015 Cagra.16105s0001 Cagra.16178s0002 Cagra.1619s0001 Cagra.1626s0024 Cagra.1626s0025 Cagra.1629s0085 Cagra.1629s0089 Cagra.1632s0019 Cagra.1637s0012 Cagra.1642s0033
Cagra.1642s0069 Cagra.16435s0011 Cagra.1655s0009 Cagra.1655s0034 Cagra.1655s0037 Cagra.1655s0042 Cagra.1670s0010 Cagra.1670s0011 Cagra.1671s0027 Cagra.1671s0055 Cagra.1671s0072 Cagra.1671s0106 Cagra.1671s0118 Cagra.1671s0198 Cagra.1671s0200 Cagra.1671s0225 Cagra.1671s0316 Cagra.1671s0341 Cagra.1674s0003 Cagra.16818s0001 Cagra.1681s0009 Cagra.1696s0020 Cagra.1702s0002 Cagra.1704s0001 Cagra.1704s0002
Cagra.1725s0018 Cagra.1725s0019 Cagra.1725s0122 Cagra.1742s0039 Cagra.1772s0014 Cagra.1772s0015 Cagra.1777s0020 Cagra.1777s0021 Cagra.1777s0032 Cagra.1787s0004 Cagra.1787s0006 Cagra.1822s0062 Cagra.1841s0004 Cagra.1873s0012 Cagra.1891s0025 Cagra.1912s0007 Cagra.1914s0010 Cagra.1934s0003 Cagra.1952s0002 Cagra.1961s0104 Cagra.19628s0001 Cagra.1968s0009 Cagra.1968s0035 Cagra.19694s0002 Cagra.2007s0020
Cagra.20132s0001 Cagra.20132s0007 Cagra.2026s0003 Cagra.2097s0024 Cagra.2098s0038 Cagra.2104s0018 Cagra.21133s0001 Cagra.2117s0045 Cagra.2129s0006 Cagra.21329s0001 Cagra.2175s0005 Cagra.2175s0027 Cagra.2181s0003 Cagra.2192s0013 Cagra.2204s0003 Cagra.2230s0005 Cagra.2240s0027 Cagra.2240s0039 Cagra.22666s0002 Cagra.2281s0005 Cagra.2310s0020 Cagra.2337s0007 Cagra.2350s0028 Cagra.2350s0072 Cagra.2374s0018
Cagra.2374s0019 Cagra.2374s0066 Cagra.2381s0009 Cagra.24333s0004 Cagra.24333s0005 Cagra.2438s0046 Cagra.2440s0001 Cagra.2460s0018 Cagra.2460s0019 Cagra.2475s0001 Cagra.24786s0001 Cagra.24786s0003 Cagra.25240s0001 Cagra.2552s0007 Cagra.2564s0032 Cagra.2613s0001 Cagra.2622s0021 Cagra.2622s0046 Cagra.2637s0004 Cagra.26506s0001 Cagra.2653s0001 Cagra.2654s0002 Cagra.27443s0001 Cagra.2762s0001 Cagra.28063s0002
Cagra.2826s0007 Cagra.2848s0057 Cagra.2848s0085 Cagra.2897s0010 Cagra.2897s0014 Cagra.29035s0001 Cagra.29065s0001 Cagra.2920s0004 Cagra.2968s0017 Cagra.30140s0001 Cagra.3055s0012 Cagra.3126s0002 Cagra.3132s0017 Cagra.3136s0001 Cagra.3138s0005 Cagra.3138s0006 Cagra.3138s0009 Cagra.3145s0005 Cagra.3166s0037 Cagra.3217s0004 Cagra.3262s0016 Cagra.3262s0018 Cagra.3285s0016 Cagra.3325s0010 Cagra.3356s0007
Cagra.3356s0070 Cagra.3356s0092 Cagra.3364s0010 Cagra.3402s0002 Cagra.3449s0002 Cagra.3467s0041 Cagra.3468s0001 Cagra.3501s0031 Cagra.3501s0065 Cagra.3501s0139 Cagra.3517s0007 Cagra.3517s0019 Cagra.3517s0030 Cagra.3527s0002 Cagra.3528s0011 Cagra.3641s0021 Cagra.3651s0002 Cagra.3675s0010 Cagra.3691s0003 Cagra.3706s0059 Cagra.3782s0014 Cagra.3782s0015 Cagra.3823s0009 Cagra.3841s0004 Cagra.4003s0007
Cagra.4003s0016 Cagra.4031s0015 Cagra.4044s0001 Cagra.4082s0026 Cagra.4091s0021 Cagra.4091s0027 Cagra.4137s0006 Cagra.4138s0031 Cagra.4222s0005 Cagra.4237s0014 Cagra.4268s0010 Cagra.4273s0004 Cagra.4318s0001 Cagra.4354s0002 Cagra.4354s0009 Cagra.4395s0002 Cagra.4395s0096 Cagra.4395s0099 Cagra.4395s0158 Cagra.4395s0209 Cagra.4444s0001 Cagra.4497s0010 Cagra.4538s0002 Cagra.4546s0001 Cagra.4586s0006
Cagra.4627s0002 Cagra.4714s0005 Cagra.4734s0007 Cagra.4849s0005 Cagra.4877s0001 Cagra.4936s0001 Cagra.4960s0002 Cagra.5058s0011 Cagra.5070s0002 Cagra.5070s0019 Cagra.5172s0001 Cagra.5172s0004 Cagra.5180s0003 Cagra.5222s0004 Cagra.5323s0003 Cagra.5414s0005 Cagra.5497s0014 Cagra.5497s0025 Cagra.5647s0046 Cagra.5647s0047 Cagra.5650s0011 Cagra.5742s0020 Cagra.5770s0006 Cagra.5866s0002 Cagra.5868s0001
Cagra.5905s0002 Cagra.5905s0012 Cagra.5928s0001 Cagra.5950s0004 Cagra.6133s0004 Cagra.6133s0005 Cagra.6152s0006 Cagra.6160s0017 Cagra.6160s0018 Cagra.6160s0022 Cagra.6160s0023 Cagra.6304s0001 Cagra.6304s0002 Cagra.6321s0005 Cagra.6624s0041 Cagra.6745s0007 Cagra.6767s0002 Cagra.6942s0031 Cagra.6942s0039 Cagra.7053s0002 Cagra.7053s0022 Cagra.7055s0003 Cagra.7094s0023 Cagra.7245s0001 Cagra.7247s0002
Cagra.7309s0001 Cagra.7309s0003 Cagra.7352s0013 Cagra.7458s0002 Cagra.7474s0004 Cagra.7526s0013 Cagra.7937s0001 Cagra.8372s0006 Cagra.8372s0008 Cagra.8372s0013 Cagra.8472s0005 Cagra.8586s0005 Cagra.8807s0005 Cagra.8942s0001 Cagra.9553s0009 Cagra.9701s0003 Cagra.9801s0015
